Protein biosynthesis > aminoacyl-tRNA synthetase activities > asparagine-tRNA ligase
Lolium perenne, MapMan bin assignment (PLAZA 5.0)

Identifier: 17.2.3
Parent bin: Protein biosynthesis > aminoacyl-tRNA synthetase activities

Genes assigned to this bin (4):
- V3.Lp_chr2_0G24656
- V3.Lp_chr3_0G25942
- V3.Lp_chr2_0G8592
- V3.Lp_chr4_0G1872
